EMBL GEMs Mycetocola reblochoni REB411: Valine, leucine, and isoleucine metabolism
Organism: Mycetocola reblochoni REB411
15 reactions and 10 genes.
The model file names no subsystems; reactions are grouped by the subsystem or pathway that their identifiers have in BiGG, VMH, KEGG or MetaCyc, so a group may be only a fragment of its pathway.

reaction | equation | compartment | EC | gene rule | PMID
Acetolactate synthase | H+ + 2 Pyruvate => (S)-2-Acetolactate + CO2 | cytosol | 2.2.1.6 | WP_087136841.1 and WP_087136842.1 | -
Ketol-acid reductoisomerase (2,3-dihydroxy-3-methylbutanoate) | (R)-2,3-Dihydroxy-3-methylbutanoate + NADP+ <=> (S)-2-Acetolactate + H+ + NADPH | cytosol | 1.1.1.86 | WP_087136843.1 | -
Dihydroxy-acid dehydratase (2,3-dihydroxy-3-methylbutanoate) | (R)-2,3-Dihydroxy-3-methylbutanoate => 3-Methyl-2-oxobutanoate + H2O | cytosol | 4.2.1.9 | WP_087136840.1 | -
2-isopropylmalate synthase | 3-Methyl-2-oxobutanoate + Acetyl-CoA + H2O => 3-Carboxy-3-hydroxy-4-methylpentanoate + CoA + H+ | cytosol | 2.3.3.13 | WP_087138182.1 | -
2-isopropylmalate hydratase | 2-Isopropylmaleate + H2O <=> 3-Carboxy-3-hydroxy-4-methylpentanoate | cytosol | 4.2.1.33 | WP_087136859.1 and WP_087136996.1 | -
Valine transaminase | 2-Oxoglutarate + L-Valine <=> 3-Methyl-2-oxobutanoate + L-Glutamate | cytosol | 2.6.1.6 | WP_087136994.1 | -
Isoleucine transaminase | 2-Oxoglutarate + L-Isoleucine <=> (S)-3-Methyl-2-oxopentanoate + L-Glutamate | cytosol | 2.6.1.42 | WP_087136994.1 | -
Leucine transaminase | 2-Oxoglutarate + L-Leucine <=> 4-Methyl-2-oxopentanoate + L-Glutamate | cytosol | 2.6.1.67 | WP_087136994.1 | -
3-isopropylmalate dehydrogenase | 3-Carboxy-2-hydroxy-4-methylpentanoate + NAD+ => 3-Carboxy-4-methyl-2-oxopentanoate + H+ + NADH | cytosol | 1.1.1.85 | WP_087136849.1 | -
2-Oxo-4-methyl-3-carboxypentanoate decarboxylation | 3-Carboxy-4-methyl-2-oxopentanoate + H+ => 4-Methyl-2-oxopentanoate + CO2 | cytosol | 1.1.1.85 | none (spontaneous) | -
3-isopropylmalate dehydratase | 3-Carboxy-2-hydroxy-4-methylpentanoate <=> 2-Isopropylmaleate + H2O | cytosol | 4.2.1.33 | WP_087136859.1 and WP_087136996.1 | -
L-threonine deaminase | L-Threonine => 2-Oxobutanoate + Ammonium | cytosol | 4.3.1.19 | WP_087135786.1 | -
2-aceto-2-hydroxybutanoate synthase | 2-Oxobutanoate + H+ + Pyruvate => (S)-2-Aceto-2-hydroxybutanoate + CO2 | cytosol | 2.2.1.6 | - | -
Ketol-acid reductoisomerase (2-Acetolactate) | (S)-2-Aceto-2-hydroxybutanoate + H+ + NADPH <=> (R)-2,3-Dihydroxy-3-methylpentanoate + NADP+ | cytosol | 1.1.1.86 | WP_087136843.1 | -
Dihydroxy-acid dehydratase (2,3-dihydroxy-3-methylpentanoate) | (R)-2,3-Dihydroxy-3-methylpentanoate => (S)-3-Methyl-2-oxopentanoate + H2O | cytosol | 4.2.1.9 | - | -